L-methionine biosynthesis via de novo pathway in Chlorobaculum tepidum TLS

Class: Amino-acid biosynthesis. Proteins placed by automatic annotation (unreviewed entries).

Sub-pathway: L-homoserine from L-aspartate
Step 1 of 3: aspartate kinase (EC 2.7.2.4). Genes: lysC (CT0095, Q8KG73)
  L-aspartate + ATP = 4-phospho-L-aspartate + ADP [RHEA:23776]
Step 1 of 3: aspartate kinase (EC 2.7.2.4); homoserine dehydrogenase (EC 1.1.1.3). Genes: CT2030 (Q8KAX1)
  L-aspartate + ATP = 4-phospho-L-aspartate + ADP [RHEA:23776]
  L-homoserine + NAD(+) = L-aspartate 4-semialdehyde + NADH + H(+) [RHEA:15757]
  L-homoserine + NADP(+) = L-aspartate 4-semialdehyde + NADPH + H(+) [RHEA:15761]
Step 2 of 3: aspartate-semialdehyde dehydrogenase (EC 1.2.1.11). Genes: asd (CT1928, Q8KB62)
  L-aspartate 4-semialdehyde + phosphate + NADP(+) = 4-phospho-L-aspartate + NADPH + H(+) [RHEA:24284]

Sub-pathway: L-methionine from L-homocysteine (MetH route)
Step 1 of 1: methionine synthase (EC 2.1.1.13). Genes: metH (CT1857, Q8KBD1)
  (6S)-5-methyl-5,6,7,8-tetrahydrofolate + L-homocysteine = (6S)-5,6,7,8-tetrahydrofolate + L-methionine [RHEA:11172]
